Acetyl-CoA biosynthesis in Liquorilactobacillus aquaticus DSM 21051

Class: Metabolic intermediate biosynthesis. Proteins placed by automatic annotation (unreviewed entries).

Sub-pathway: acetyl-CoA from acetate
Step 1 of 2: acetate kinase (EC 2.7.2.1). Genes: ackA (FC19_GL001712, A0A0R2CUU7), ackA (FC19_GL002046, A0A0R2CVN4), ackA (FC19_GL000965, A0A0R2D804), ackA (FC19_GL001690, A0A0R2D9K3)
  acetate + ATP = acetyl phosphate + ADP [RHEA:11352]
